Oxidative phosphorylation in Centruroides vittatus

Class: Energy metabolism. Proteins placed by automatic annotation (unreviewed entries).

Member: cytochrome-c oxidase (EC 7.1.1.9). Genes: COI (A1YQK5), A1YQL2, A1YQL4, A1YQL6, A1YQM4, A1YQP8, A1YQQ0, A1YQQ5, A1YQQ6, A1YQQ9, A1YQR1, A1YQS6, A1YQS7, A1YQT7, A1YQU3, A1YQU6, A1YQU7, A1YQV4
  4 Fe(II)-[cytochrome c] + O2 + 8 H(+)(in) = 4 Fe(III)-[cytochrome c] + 2 H2O + 4 H(+)(out) [RHEA:11436]
